Tetrahydrofolate interconversion in Haloechinothrix alba

Class: One-carbon metabolism. Proteins placed by automatic annotation (unreviewed entries).

Member: glycine hydroxymethyltransferase (EC 2.1.2.1). Genes: glyA (SAMN06265360_13613, A0A239AC43)
  (6R)-5,10-methylene-5,6,7,8-tetrahydrofolate + glycine + H2O = (6S)-5,6,7,8-tetrahydrofolate + L-serine [RHEA:15481]
Member: methylenetetrahydrofolate reductase (NADH) (EC 1.5.1.54); methylenetetrahydrofolate reductase [NAD(P)H] (EC 1.5.1.20). Genes: SAMN06265360_10345 (A0A238VLF6), SAMN06265360_113132 (A0A238Y5X2)
  (6S)-5-methyl-5,6,7,8-tetrahydrofolate + NAD(+) = (6R)-5,10-methylene-5,6,7,8-tetrahydrofolate + NADH + H(+) [RHEA:19821]
Member: formate--tetrahydrofolate ligase (EC 6.3.4.3). Genes: fhs (SAMN06265360_10344, A0A238VKV2)
  (6S)-5,6,7,8-tetrahydrofolate + formate + ATP = (6R)-10-formyltetrahydrofolate + ADP + phosphate [RHEA:20221]
Member: methenyltetrahydrofolate cyclohydrolase (EC 3.5.4.9); methylenetetrahydrofolate dehydrogenase (NADP(+)) (EC 1.5.1.5). Genes: folD (SAMN06265360_10459, A0A238VTW6)
  (6R)-5,10-methenyltetrahydrofolate + H2O = (6R)-10-formyltetrahydrofolate + H(+) [RHEA:23700]
  (6R)-5,10-methylene-5,6,7,8-tetrahydrofolate + NADP(+) = (6R)-5,10-methenyltetrahydrofolate + NADPH [RHEA:22812]
